One subsystem of EMBL GEMs Thioclava atlantica 13D2W 2, a genome-scale metabolic model of Thioclava atlantica 13D2W 2: 12 reactions and 15 genes.
The model file names no subsystems; reactions are grouped by the subsystem or pathway that their identifiers have in BiGG, VMH, KEGG or MetaCyc, so a group may be only a fragment of its pathway.

- L-Aspartate + ATP ⇌ 4-Phospho-L-aspartate + ADP in the cytosol. Aspartate kinase (EC 2.7.2.4), encoded by WP_038144715.1 or WP_038144741.1.
- L-Aspartate 4-semialdehyde + NADP+ + Phosphate ⇌ 4-Phospho-L-aspartate + H+ + NADPH in the cytosol. Aspartate-semialdehyde dehydrogenase (EC 1.2.1.11), encoded by WP_038142783.1.
- L-Allo-threonine + NADP+ ⇌ L-2-Amino-3-oxobutanoate + H+ + NADPH in the cytosol. L-allo-threonine dehydrogenase (EC 1.1.1.381), no gene assigned.
- L-Homoserine + NADP+ ⇌ L-Aspartate 4-semialdehyde + H+ + NADPH in the cytosol. Homoserine dehydrogenase (NADPH) (EC 1.1.1.3), encoded by WP_038147611.1.
- L-Aspartate 4-semialdehyde + Pyruvate → 2,3-Dihydrodipicolinate + H+ + 2 H2O in the cytosol. Dihydrodipicolinate synthase, encoded by WP_038144923.1.
- 2,3-Dihydrodipicolinate + H+ + NADPH → NADP+ + 2,3,4,5-Tetrahydrodipicolinate in the cytosol. Dihydrodipicolinate reductase (NADPH) (EC 1.3.1.26), encoded by WP_038147865.1.
- H2O + Succinyl-CoA + 2,3,4,5-Tetrahydrodipicolinate → CoA + N-Succinyl-2-L-amino-6-oxoheptanedioate in the cytosol. Tetrahydrodipicolinate succinylase (EC 2.3.1.117), encoded by WP_038147893.1.
- 2-Oxoglutarate + N-Succinyl-LL-2,6-diaminoheptanedioate ⇌ L-Glutamate + N-Succinyl-2-L-amino-6-oxoheptanedioate in the cytosol. Succinyldiaminopimelate transaminase (EC 2.6.1.17), encoded by WP_038142522.1 or WP_038147848.1.
- H2O + N-Succinyl-LL-2,6-diaminoheptanedioate → LL-2,6-Diaminoheptanedioate + Succinate in the cytosol. Succinyl-diaminopimelate desuccinylase (EC 3.5.1.18), encoded by WP_038146801.1 or WP_038147827.1 or WP_051855255.1.
- LL-2,6-Diaminoheptanedioate ⇌ Meso-2,6-Diaminoheptanedioate in the cytosol. Diaminopimelate epimerase (EC 5.1.1.7), encoded by WP_038146490.1.
- Meso-2,6-Diaminoheptanedioate + H+ → CO2 + L-Lysine in the cytosol. Diaminopimelate decarboxylase (EC 4.1.1.20), encoded by WP_038144245.1.
- H2O + O-Phospho-L-homoserine → Phosphate + L-Threonine in the cytosol. Threonine synthase (EC 4.2.3.1), encoded by WP_038144759.1.

Genes: WP_038142783.1, WP_038144715.1, WP_038144741.1, WP_038144245.1, WP_038146490.1, WP_038147865.1, WP_038144923.1, WP_038147611.1, WP_038146801.1, WP_038147827.1, WP_051855255.1, WP_038142522.1, WP_038147848.1, WP_038147893.1, WP_038144759.1

Subsystem: Threonine and Lysine Metabolism